2060068.4 (emmamglass/ProbioticsAndWomensHealth): Arginine and proline metabolism
Organism: Chimaeribacter coloradensis
40 reactions and 67 genes.
The model file names no subsystems; reactions are grouped by the subsystem or pathway that their identifiers have in BiGG, VMH, KEGG or MetaCyc, so a group may be only a fragment of its pathway.
Identifiers like sfa:Sfla_2548 are KEGG genes, often of other species, which seem to stand in for this genome's matching genes.

- Creatinine + H2O + H+ ⇌ N-Methylhydantoin + NH3 in the cytosol. Creatinine iminohydrolase (EC 3.5.4.1, 3.5.4.21), encoded by sfa:Sfla_2548.
- 4-Guanidinobutanamide + H2O → 4-Guanidinobutanoate + NH3 in the cytosol. 4-Guanidinobutanamide amidohydrolase (EC 3.5.1.4), encoded by lagg:B0E33_10030 or pans:FCN45_21980 or vei:Veis_0353 or laz:A8A57_16090 or fri:FraEuI1c_4979 or pbc:CD58_16885.
- trans-4-Hydroxy-L-proline + NAD ⇌ 3-Hydroxy-L-1-pyrroline-5-carboxylate + NADH + 2 H+ in the cytosol. HPROa (EC 1.5.1.2), encoded by fpla:A4U99_07255 or raq:Rahaq2_3628 or aka:TKWG_11425.
- NADP + trans-4-Hydroxy-L-proline ⇌ NADPH + 2 H+ + 3-Hydroxy-L-1-pyrroline-5-carboxylate in the cytosol. L-hydroxyproline dehydrogenase (NADP) (EC 1.5.1.2), encoded by fpla:A4U99_07255 or raq:Rahaq2_3628 or aka:TKWG_11425.
- N4-Acetylaminobutanal + H2O + NAD ⇌ 4-Acetamidobutanoate + NADH + 2 H+ in the cytosol. N4-Acetylaminobutanal:NAD+ oxidoreductase (EC 1.2.1.3), encoded by gqu:AWC35_03900 or sld:T261_0279 or epe:CI789_18740.
- 4-Aminobutanal + H2O + NADP ⇌ NADPH + 2 H+ + GABA in the cytosol. 4-Aminobutyraldehyde:NAD+ oxidoreductase (EC 1.2.1.3), encoded by gqu:AWC35_03900 or sld:T261_0279 or epe:CI789_18740.
- H2O + NAD + 4-Aminobutanal ⇌ NADH + 2 H+ + GABA in the cytosol. 1-pyrroline dehydrogenase (EC 1.2.1.-, 1.2.1.19, 1.2.1.3), encoded by gqu:AWC35_03900 or sld:T261_0279 or epe:CI789_18740.
- gamma-Glutamyl-GABA + H2O ⇌ L-Glutamate + GABA in the cytosol. 4-(Glutamylamino)butanoate amidohydrolase (EC 3.5.1.94), encoded by rox:BV494_03020.
- Acetyl-CoA + L-Glutamate → N-Acetyl-L-glutamate + CoA + H+ in the cytosol. Amino-Acid N-Acetyltransferase (EC 2.3.1.1), encoded by sfg:AV650_24665 or dsu:Dsui_1570 or sun:SUN_1222 or dao:Desac_2737 or nth:Nther_2394 or spri:SPRI_3396 or bss:BSUW23_10200 or noa:BKM31_47155 or dsy:DSY1415.
- ATP + N-Acetyl-L-glutamate ⇌ n-acetylglutamyl-phosphate + ADP in the cytosol. ACETYLGLUTKIN-RXN (EC 2.7.2.8), encoded by spe:Spro_4780.
- NADPH + H+ + n-acetylglutamyl-phosphate ⇌ NADP + Phosphate + 2-Acetamido-5-oxopentanoate in the cytosol. N-Acetyl-G-Glutamyl-Phosphate Reductase, Irreversible, Mitochondrial (EC 1.2.1.38), encoded by rox:BV494_17500.
- 2-Oxoglutarate + N-Acetylornithine ⇌ 2-Acetamido-5-oxopentanoate + L-Glutamate in the cytosol. 2-N-acetyl-L-ornithine:2-oxoglutarate 5-aminotransferase (EC 2.6.1.11), encoded by yph:YPC_0108.
- 2-Oxoglutarate + N2-Succinyl-L-ornithine ⇌ N-Succinyl-L-glutamate 5-semialdehyde + L-Glutamate in the cytosol. N2-Succinyl-L-Ornithine:2-Oxoglutarate 5-Aminotransferase (EC 2.6.1.13, 2.6.1.81), encoded by ror:RORB6_07430.
- ATP + L-Glutamate + Putrescine → gamma-L-Glutamylputrescine + ADP + Phosphate + H+ in the cytosol. glutamate putrescine ligase (EC 6.3.1.11), encoded by sfj:SAMEA4384070_3327.
- H2O + O2 + gamma-L-Glutamylputrescine → gamma-glutamyl-gamma-butyraldehyde + NH3 + H2O2 in the cytosol. rxn05124 (EC 1.4.3.-, 1.4.3.M3), encoded by ntr:B0W44_07255 or bac:BamMC406_5161 or slq:M495_16460.
- (2S,4R)-2-amino-4-hydroxypentanedioate + 2-Oxoglutarate ⇌ (2R)-2-hydroxy-4-oxopentanedioate + L-Glutamate in the cytosol. L-erythro-4-Hydroxyglutamate:2-oxoglutarate aminotransferase (EC 2.6.1.1, 2.6.1.23), encoded by sers:SERRSCBI_08240 or dfn:CVE23_08015.
- N-Succinyl-L-glutamate + H2O ⇌ L-Glutamate + Succinate in the cytosol. N-Succinyl-L-Glutamate Amidohydrolase (EC 3.5.1.96), encoded by rpln:B1209_14540.
- ATP + L-Glutamate ⇌ ADP + L-Glutamyl 5-phosphate in the cytosol. ATP-L-glutamate 5-phosphotransferase (EC 2.7.2.11), encoded by eame:GXP68_16095.
- L-Glutamyl 5-phosphate + NADPH + H+ → L-Glutamate5-semialdehyde + NADP + Phosphate in the cytosol. Glutamate-5-Semialdehyde Dehydrogenase, Glyoxysome (EC 1.2.1.41), encoded by squ:E4343_11655.
- H2O + NAD + L-Glutamate5-semialdehyde ⇌ NADH + L-Glutamate + 2 H+ in the cytosol. L-Glutamate 5-semialdehyde:NAD+ oxidoreductase (EC 1.2.1.88, 1.5.1.12), encoded by smac:SMDB11_2179.
- H2O + NAD + N-Succinyl-L-glutamate 5-semialdehyde ⇌ NADH + 2 H+ + N-Succinyl-L-glutamate in the cytosol. N-Succinyl-L-Glutamate 5-Semialdehyde:Nad+ Oxidoreductase (EC 1.2.1.-, 1.2.1.71), encoded by rpln:B1209_14550.
- L-Arginine + H+ ⇌ Agmatine + CO2 in the cytosol. ARGDC (EC 4.1.1.19), encoded by rox:BV494_01410 or srr:SerAS9_4180.
- H2O + Agmatine → Urea + Putrescine in the cytosol. Agmatinase (EC 3.5.3.11), encoded by eame:GXP68_02815.
- Urea + ATP + H2CO3 ⇌ ADP + Phosphate + H+ + Allophanate in the cytosol. Urea:carbon-dioxide ligase (ADP-forming) (EC 6.3.4.6), encoded by rox:BV494_16305.
- Allophanate + 3 H+ + H2O → 2 CO2 + 2 NH3 in the cytosol. Urea-1-carboxylate amidohydrolase (EC 3.5.1.54), encoded by ndp:E2C04_14660 or acb:A1S_1269 or eame:GXP68_00355 or rle:pRL100433.
- Acetyl-CoA + Putrescine → N-Acetylputrescine + CoA + H+ in the cytosol. Acetyl-Coa:Putrescine N-Acetyltransferase (EC 2.3.1.57), encoded by nac:AQV86_03815 or ahi:VU14_08150 or hdl:HALDL1_16270 or mpw:MPR_1277 or nac:AQV86_03820 or hmu:Hmuk_3105.
- L-Arginine + Succinyl-CoA → CoA + H+ + N2-Succinyl-L-arginine in the cytosol. Succinyl-Coa:L-Arginine N2-Succinyltransferase (EC 2.3.1.109), encoded by kpv:KPNIH29_11905.
- N2-Succinyl-L-arginine + 2 H2O + 2 H+ → N2-Succinyl-L-ornithine + CO2 + 2 NH3 in the cytosol. N2-Succinyl-L-Arginine Iminohydrolase (Decarboxylating) (EC 2.6.1.69, 3.5.3.23), encoded by ron:TE10_13120.
- N-Acetyl-L-citrulline + H2O ⇌ Acetate + Citrulline in the cytosol. N-acetyl-L-citrulline amidohydrolase (EC 3.5.1.16), encoded by eame:GXP68_20585 or pseb:EOK75_17550.
- N-Acetylornithine + H2O ⇌ Acetate + Ornithine in the cytosol. 2-N-acetyl-L-ornithine amidohydrolase (EC 3.5.1.14, 3.5.1.16), encoded by eame:GXP68_20585 or pseb:EOK75_17550.
- Ornithine + H+ → Putrescine + CO2 in the cytosol. Ornithine Decarboxylase (EC 4.1.1.17), encoded by rox:BV494_12800 or nsh:GXM_10276.
- Carbamoylphosphate + Ornithine → Citrulline + Phosphate + H+ in the cytosol. Carbamoyl-phosphate:L-ornithine carbamoyltransferase (EC 2.1.3.3), encoded by serm:CLM71_02295.
- Ornithine → L-Proline + NH3 in the cytosol. L-Ornithine Ammonia-Lyase (Cyclizing; L-Proline-Forming) (EC 4.3.1.12), encoded by car:cauri_1343 or vvy:VV1563.
- L-Proline → D-Proline in the cytosol. Proline Racemase (EC 5.1.1.4), encoded by star:G3545_23235 or hdi:HDIA_0807.
- NADP + L-Proline ⇌ 1-Pyrroline-5-carboxylate + NADPH + 2 H+ in the cytosol. 1-pyrroline-5-carboxylate reductase (EC 1.5.1.2), encoded by fpla:A4U99_07255 or raq:Rahaq2_3628 or aka:TKWG_11425.
- NAD + L-Proline ⇌ NADH + 2 H+ + 1-Pyrroline-5-carboxylate in the cytosol. 1-pyrroline-5-carboxylate reductase (EC 1.5.1.2), encoded by fpla:A4U99_07255 or raq:Rahaq2_3628 or aka:TKWG_11425.
- Creatinine + H2O ⇌ Creatine in the cytosol. Creatinine amidohydrolase (EC 3.5.2.10), encoded by crs:FQB35_12790.
- trans-4-Hydroxy-L-proline ⇌ cis-4-Hydroxy-D-proline in the cytosol. trans-4-Hydroxy-L-proline 2-epimerase (EC 5.1.1.8), encoded by salg:BS332_20155.
- NH3 + 2,5-Dioxopentanoate → 1-Pyrroline-4-hydroxy-2-carboxylate + H2O + H+ in the cytosol. 1-Pyrroline-4-hydroxy-2-carboxylate aminohydrolase (decyclizing) (EC 3.5.4.22), encoded by cauf:CSW63_04790 or ppis:B1L02_07710.
- 4-Hydroxy-L-glutamate + NADH + 2 H+ ⇌ L-4-Hydroxyglutamatesemialdehyde + H2O + NAD in the cytosol. L-erythro-4-Hydroxyglutamate:NAD+ oxidoreductase (EC 1.5.1.12, 1.5.99.8), encoded by smac:SMDB11_2179.